L-arabinose degradation via L-ribulose in Actinomadura meyerae

Class: Carbohydrate degradation. Proteins placed by automatic annotation (unreviewed entries).

Sub-pathway: D-xylulose 5-phosphate from L-arabinose (bacterial route)
Step 1 of 3: L-arabinose isomerase (EC 5.3.1.4). Genes: araA (SAMN05443665_105232, A0A239NX27)
  beta-L-arabinopyranose = L-ribulose [RHEA:14821]
Step 2 of 3: ribulokinase (EC 2.7.1.16). Genes: SAMN05443665_105233 (A0A239NXF8)
  L-ribulose + ATP = L-ribulose 5-phosphate + ADP + H(+) [RHEA:22072]
